Regulon: NAP targets
Species: Arabidopsis thaliana
Database: PlantRegMap
Transcription factor gene: AT1G69490

Targets with a motif in open or footprinted chromatin (186):
ABC4, AFR, AGP15, ALC, APG8A, ARF18, ARI5, ASP3, AT1G04540, AT1G05340, AT1G11480, AT1G13510, AT1G14730, AT1G15450, AT1G16670, AT1G19330, AT1G20820, AT1G27300, AT1G33260, AT1G48580, AT1G50450, AT1G63720, AT1G73980, AT2G14510, AT2G18090,
AT2G18370, AT2G18690, AT2G20670, AT2G23790, AT2G26800, AT2G29370, AT2G33710, AT2G33830, AT2G34100, AT2G34186, AT2G34610, AT2G35760, AT2G38410, AT2G41312, AT2G43440, AT2G43540, AT3G03320, AT3G05510, AT3G06780, AT3G10320, AT3G13610, AT3G14820, AT3G21320, AT3G21790, AT3G46720,
AT3G48180, AT3G51980, AT3G51990, AT3G54680, AT3G58140, AT3G61080, AT3G62499, AT4G00090, AT4G05240, AT4G10080, AT4G11970, AT4G13180, AT4G15080, AT4G17245, AT4G18920, AT4G28240, AT4G29960, AT4G31960, AT4G32480, AT4G35500, AT4G36648, AT4G39610, AT4G39615, AT4G39670, AT5G03220,
AT5G05200, AT5G05210, AT5G05795, AT5G11840, AT5G12260, AT5G14710, AT5G16360, AT5G23750, AT5G24650, AT5G35970, AT5G40970, AT5G42050, AT5G42570, AT5G45360, AT5G47229, AT5G49015, AT5G49110, AT5G50360, AT5G50361, AT5G51260, AT5G52580, AT5G54860, AT5G57080, AT5G58090, AT5G58100,
AT5G59960, AT5G62930, AT5G63080, AT5G63085, AT5G64160, AT5G65533, AT5G65535, ATERDJ3B, ATS3, ATTPPA, BGAL17, BGLU11, BHLH92, BIP3, CKL6, COR413-PM2, CRY2, CS26, CYCD1;1, CYTC-2, EMB2453, ERF5, FIP2, FKF1, GATA5,
GBF2, GC2, GGP3, GSR2, GSTU9, HSFB2A, HVA22B, ICK1, LCAT3, MCD1, MES10, MIR158a, MIR163, MIR390a, MIR865, MP, NAC046, NAC048, NAC052, NEF1, ORP1C, OZF1, PAP1, PAS1, PEX11E,
PGM, PLA-I{beta]2, PLDGAMMA2, POP2, PP2-A15, PRN, PRS2, PSAF, PSY1, PTR1, PUB19, PWP2, PYL3, PYL7, RAP2.7, RD19, RPS15, RTFL13, SCL1, SCO1, SCP2, scpl29, SGR2, SPPA, SRO3,
STO, STZ, SUS3, SVR7, TAF5, UBQ14, VAD1, VPS9A, YCF37, ZAT6, ZF3
